Organism: Saccharomyces cerevisiae RM11-1a. Proteins placed by automatic annotation (unreviewed entries).

Sub-pathway: (S)-tetrahydrodipicolinate from L-aspartate
Step 2 of 4: aspartate-semialdehyde dehydrogenase (EC 1.2.1.11). Genes: SCRG_00365 (B3LGC6)
  L-aspartate 4-semialdehyde + phosphate + NADP(+) = 4-phospho-L-aspartate + NADPH + H(+) [RHEA:24284]

Pathway: L-lysine biosynthesis via DAP pathway (amino-acid biosynthesis) in Saccharomyces cerevisiae RM11-1a.
